A KEGG organism pathway
Organism: Panthera uncia (snow leopard) (Eukaryotes > Animals > Mammals > Carnivora)
Projected from a reference pathway through KEGG orthologs, so not all of it need apply to this organism.

## Interactions and regulation (reference wiring, genes placed by orthology)
MYC induces expression of 125917183 [CCND2]/125918030 [CCND2].
ITGAL/ITGB2 binds ICAM1.
ICAM1 activates HRAS/KRAS/NRAS.
HRAS/KRAS/NRAS activates MAP2K1/125918032 [MAP2K2]/125918034 [MAP2K2].
MAP2K1/125918032 [MAP2K2]/125918034 [MAP2K2] activates MAPK1/MAPK3.
ICAM1 binds ITGAL/ITGB2.
CALR indirectly activates Calcium cation.
Calcium cation activates PPP3CA group (PPP3CA, PPP3CC, PPP3CB, PPP3R2, PPP3R1).
PPP3CA group activates NFATC1 group (NFATC1, NFATC2, NFATC3, NFATC4) by dephosphorylation.
NFATC1 group induces expression of IL2.
CANX indirectly activates Calcium cation.
IL2RB/IL2RG activates JAK1/JAK3.
JAK1/JAK3 activates STAT5B/125926570 [STAT5A] by phosphorylation.
STAT5B/125926570 [STAT5A] induces expression of IL2.
B2M binds 125938453 [MHC1] group (125938453 [MHC1], 125938456 [MHC1], 125938457 [MHC1], 125938459 [MHC1], 125938460 [MHC1], 125938463 [MHC1], 125938464 [MHC1]).
FDPS indirectly activates HRAS/KRAS/NRAS.
CDKN2B inhibits the complex of CDK4 + CCND1 group (CCND1, CCND3, 125917183 [CCND2], 125918030 [CCND2]).
The complex of CDK4 + CCND1 group phosphorylates RB1.
RB1 dissociates from E2F1/E2F2/E2F3.
MAD1L1 activates the complex of BUB1B + MAD2L1 + BUB3.
MAD2L1 inhibits CDC20.
BUB1B inhibits JUN.
JUN induces expression of MMP7.
ANAPC1 group (ANAPC1, ANAPC2, CDC27, ANAPC4, ANAPC5, CDC16, ANAPC7, CDC23, ANAPC10, ANAPC11, CDC26, ANAPC13, ANAPC16, 125931716 [APC10], 125937242 [APC15]) inhibits PTTG1 and CCNB2/125937565 [CCNB2] by ubiquitination.
PTTG1 inhibits ESPL1.
ATR/125917066 [ATM]/125917870 [ATM] activates CHEK1/CHEK2 by phosphorylation.
CHEK1/CHEK2 activates TP53 by phosphorylation.
TP53 induces expression of CDKN1A.
CDKN1A inhibits the complex of CCNA1 group (CCNA1, CCNE2, 125918223 [CCNA], 125918226 [CCNA], 125917277 [CCNE], 125917289 [CCNE]) + CDK2.
The complex of CCNA1 group + CDK2 phosphorylates RB1.
TNF activates TNFRSF1A.
TNFRSF1A indirectly activates MAP3K1 and MAP3K3.
MAP3K3 activates the complex of IKBKB + IKBKG + CHUK by phosphorylation.
The complex of IKBKB + IKBKG + CHUK phosphorylates NFKBIA.
NFKBIA dissociates from NFKB1/RELA.
NFKB1/RELA induces expression of IL2, IL2RA, IL15, IL15RA, IL6, CSF2, LTA, BCL2L1 and XIAP.
MAP3K1 activates MAP2K4 by phosphorylation.
MAP2K4 activates MAPK8 group (MAPK8, MAPK9, 125916877 [JNK], 125917114 [JNK]) by phosphorylation.
MAPK8 group activates JUN by phosphorylation.
IL1R1/IL1R2 indirectly activates MAP3K3.
PIK3R3 group (PIK3R3, PIK3R2, PIK3R1, PIK3CD, PIK3CB, PIK3CA) activates Phosphatidylinositol-3,4,5-trisphosphate.
Phosphatidylinositol-3,4,5-trisphosphate activates AKT1/AKT2/AKT3.
AKT1/AKT2/AKT3 indirectly activates JUN and the complex of IKBKB + IKBKG + CHUK.
DLG1 activates PTEN.
PTEN inhibits Phosphatidylinositol-3,4,5-trisphosphate.
125909406 [CD3D]/125909427 [CD3E]/125909383 [CD3G] indirectly activates MAP3K3.
LTBR indirectly activates MAP3K14.
MAP3K14 activates CHUK by phosphorylation.
CHUK activates RELB/NFKB2.
RELB/NFKB2 induces expression of IL2, IL2RA, IL15, IL15RA, IL6, CSF2, LTA, BCL2L1 and XIAP.
CD40 indirectly activates MAP3K14.
TNFRSF13C indirectly activates MAP3K14.
IKBKG activates CHUK.
TGFB1/TGFB2/TGFB3 activates TGFBR1/TGFBR2.
TGFBR1/TGFBR2 activates SMAD2/SMAD3 by phosphorylation.
ADCY1 group (ADCY1, ADCY2, ADCY3, ADCY4, ADCY5, ADCY6, ADCY7, ADCY8, ADCY9) activates 3',5'-Cyclic AMP.
3',5'-Cyclic AMP activates PRKACB/PRKACA.
PRKACB/PRKACA activates CREB1 group (CREB1, CREB3, CREB3L4, CREB3L3, CREB3L2, CREB3L1, ATF2, ATF4, CREB5, ATF6B) by phosphorylation.
CREB1 group induces expression of CCND1.
NFYB induces expression of 125938154 [MHC2] group (125938154 [MHC2], 125938382 [MHC2], 125938383 [MHC2], 125938384 [MHC2], 125938386 [MHC2], 125938388 [MHC2], 125938395 [MHC2], 125938398 [MHC2], 125938399 [MHC2], 125938400 [MHC2]).
The complex of SRF + ELK4 group (ELK4, ELK1, SPI1, ETS1, ETS2) induces expression of FOS, EGR1, FOSL1 and EGR2.
TCF3 induces expression of POLB, LCK, BAX and CDKN2C.
MYC induces expression of TERT.

## Genes
E2F3 (125908499): transcription factor E2F3 [K06620]
TGFB3 (125908676): transforming growth factor beta-3 proprotein [K13377]
AKT1 (125909102): RAC-alpha serine/threonine-protein kinase [K04456; EC 2.7.11.1]
FOS (125909334): protein c-Fos [K04379]
125909383: T-cell surface glycoprotein CD3 gamma chain [K06452]
125909406: T-cell surface glycoprotein CD3 delta chain [K06450]
125909427: T-cell surface glycoprotein CD3 epsilon chain [K06451]
TBPL2 (125909477): LOW QUALITY PROTEIN: TATA box-binding protein-like 2 [K03120]
NFKBIA (125909567): NF-kappa-B inhibitor alpha [K04734]
NFATC4 (125909624): nuclear factor of activated T-cells, cytoplasmic 4 isoform X1 [K17334]
ADCY4 (125909634): adenylate cyclase type 4 isoform X1 [K08044; EC 4.6.1.1]
BUB1B (125909842): mitotic checkpoint serine/threonine-protein kinase BUB1 beta [K06637; EC 2.7.11.1]
B2M (125909955): beta-2-microglobulin [K08055]
CCNB2 (125910050): G2/mitotic-specific cyclin-B2 [K21770]
TLN2 (125910063): talin-2 [K06271]
MAP2K1 (125910082): dual specificity mitogen-activated protein kinase kinase 1 [K04368; EC 2.7.12.2]
SMAD3 (125910090): mothers against decapentaplegic homolog 3 [K23605]
MMP7 (125910810): matrilysin [K01397; EC 3.4.24.23]
CREB1 (125911260): cyclic AMP-responsive element-binding protein 1 isoform X1 [K05870]
ATF2 (125911819): cyclic AMP-dependent transcription factor ATF-2 isoform X1 [K04450]
RELA (125912163): transcription factor p65 [K04735]
KAT5 (125912175): histone acetyltransferase KAT5 isoform X1 [K11304; EC 2.3.1.48]
NRAS (125912218): GTPase NRas [K07828]
FOSL1 (125912391): fos-related antigen 1 [K04502]
PRKACB (125912461): cAMP-dependent protein kinase catalytic subunit beta isoform X1 [K04345; EC 2.7.11.11]
JUN (125912547): transcription factor Jun [K04448]
CDC20 (125912678): cell division cycle protein 20 homolog isoform X1 [K03363]
SLC2A1 (125912696): MFS transporter, SP family, solute carrier family 2 (facilitated glucose transporter), member 1 [K07299]
LCK (125912825): tyrosine-protein kinase Lck [K05856; EC 2.7.10.2]
E2F2 (125912975): transcription factor E2F2 [K09389]
PIK3CD (125913143): LOW QUALITY PROTEIN: phosphatidylinositol 4,5-bisphosphate 3-kinase catalytic subunit delta isoform [K00922; EC 2.7.1.153]
JAK1 (125913423): tyrosine-protein kinase JAK1 [K11217; EC 2.7.10.2]
CDKN2C (125913467): cyclin-dependent kinase inhibitor 2C [K06622]
PIK3R3 (125913493): phosphatidylinositol 3-kinase regulatory subunit gamma isoform X1 [K02649]
ANAPC7 (125914189): anaphase-promoting complex subunit 7 [K03354]
ANAPC5 (125914192): anaphase-promoting complex subunit 5 isoform X1 [K03352]
CHEK2 (125914493): serine/threonine-protein kinase Chk2 isoform X1 [K06641; EC 2.7.11.1]
SMAD4 (125914595): mothers against decapentaplegic homolog 4 [K04501]
SMAD2 (125914628): mothers against decapentaplegic homolog 2 [K04500]
NFATC1 (125914768): nuclear factor of activated T-cells, cytoplasmic 1 isoform X1 [K04446]
MAPK1 (125914884): mitogen-activated protein kinase 1 isoform X1 [K04371; EC 2.7.11.24]
RANBP1 (125914918): Ran-binding protein 1 [K15306]
RAN (125915045): GTP-binding nuclear protein Ran [K07936]
BAX (125915138): apoptosis regulator BAX [K02159]
RELB (125915169): transcription factor RelB [K09253]
CDKN2B (125915304): cyclin-dependent kinase inhibitor 2B [K04685]
ADCY7 (125915408): adenylate cyclase type 7 isoform X1 [K08047; EC 4.6.1.1]
TGFB1 (125915432): transforming growth factor beta-1 proprotein isoform X1 [K13375]
ZFP36 (125915463): tristetraprolin [K15308]
AKT2 (125915806): RAC-beta serine/threonine-protein kinase isoform X1 [K04456; EC 2.7.11.1]
VAC14 (125916408): vacuole morphology and inheritance protein 14 [K15305]
NFATC3 (125916650): nuclear factor of activated T-cells, cytoplasmic 3 [K17333]
125916877: mitogen-activated protein kinase 10-like [K04440; EC 2.7.11.24]
125917066: serine-protein kinase ATM-like [K04728; EC 2.7.11.1]
125917114: mitogen-activated protein kinase 10 [K04440; EC 2.7.11.24]
125917183: G1/S-specific cyclin-D2 [K10151]
125917277: G1/S-specific cyclin-E1 [K06626]
125917289: G1/S-specific cyclin-E1 [K06626]
125917870: serine-protein kinase ATM-like [K04728; EC 2.7.11.1]
125917982: T-cell surface glycoprotein CD4-like [K06454]
125918030: G1/S-specific cyclin-D2 [K10151]
125918032: dual specificity mitogen-activated protein kinase kinase 2 [K04369; EC 2.7.12.2]
125918034: dual specificity mitogen-activated protein kinase kinase 2 [K04369; EC 2.7.12.2]
125918223: cyclin-A2 [K06627]
125918226: cyclin-A2 [K06627]
IL15RA (125918584): interleukin-15 receptor subunit alpha isoform X1 [K05074]
IL2RA (125918586): interleukin-2 receptor subunit alpha [K05068]
NRP1 (125918679): neuropilin-1 isoform X1 [K06724]
TNFRSF1A (125918761): tumor necrosis factor receptor superfamily member 1A [K03158]
LTBR (125918765): lymphotoxin beta receptor TNFR superfamily member 3 [K03159]
KRAS (125918906): GTPase KRas isoform X1 [K07827]
ADCY6 (125919005): adenylate cyclase type 6 isoform X1 [K08046; EC 4.6.1.1]
ESPL1 (125919117): separin [K02365; EC 3.4.22.49]
CDK2 (125919210): cyclin-dependent kinase 2 isoform X1 [K02206; EC 2.7.11.22]
CDK4 (125919257): cyclin-dependent kinase 4 isoform X1 [K02089; EC 2.7.11.22]
TLN1 (125919391): talin-1 [K06271]
CREB3 (125919439): cyclic AMP-responsive element-binding protein 3 isoform X1 [K09048]
NFYB (125919497): nuclear transcription factor Y subunit beta [K08065]
IL2RB (125919566): interleukin-2 receptor subunit beta [K05069]
ATF4 (125919632): cyclic AMP-dependent transcription factor ATF-4 [K04374]
TNFRSF13C (125919659): tumor necrosis factor receptor superfamily member 13C isoform X1 [K05151]
TSPO (125919669): translocator protein [K05770]
TGFBR1 (125920171): TGF-beta receptor type-1 isoform X1 [K04674; EC 2.7.11.30]
EP300 (125920347): histone acetyltransferase p300 [K04498; EC 2.3.1.48]
ITGB2 (125920659): integrin beta-2 [K06464]
ADCY5 (125921018): adenylate cyclase type 5 [K08045; EC 4.6.1.1]
DLG1 (125921053): disks large homolog 1 isoform X1 [K12076]
ATR (125921267): serine/threonine-protein kinase ATR [K06640; EC 2.7.11.1]
PIK3CB (125921289): phosphatidylinositol 4,5-bisphosphate 3-kinase catalytic subunit beta isoform isoform X1 [K00922; EC 2.7.1.153]
TGFBR2 (125921386): TGF-beta receptor type-2 isoform X1 [K04388; EC 2.7.11.30]
KAT2B (125921652): histone acetyltransferase KAT2B [K06062; EC 2.3.1.48]
ETS2 (125921688): protein C-ets-2 [K21932]
PIK3CA (125921850): phosphatidylinositol 4,5-bisphosphate 3-kinase catalytic subunit alpha isoform [K00922; EC 2.7.1.153]
ANAPC13 (125921989): anaphase-promoting complex subunit 13 [K12456]
MSX1 (125922614): homeobox protein MSX-1 [K09341]
ANAPC4 (125922686): anaphase-promoting complex subunit 4 isoform X1 [K03351]
PPP3CA (125922973): protein phosphatase 3 catalytic subunit alpha [K04348; EC 3.1.3.16]
MAD2L1 (125923073): mitotic spindle assembly checkpoint protein MAD2A [K02537]
IL2 (125923086): interleukin-2 [K05429]
SLC25A31 (125923105): solute carrier family 25 (mitochondrial adenine nucleotide translocator), member 4/5/6/31 [K05863]
ANAPC10 (125923133): anaphase-promoting complex subunit 10 isoform X1 [K03357]
IKBKB (125923306): inhibitor of nuclear factor kappa-B kinase subunit beta isoform X1 [K07209; EC 2.7.11.10]
POLB (125923309): DNA polymerase beta [K02330; EC 2.7.7.7, 4.2.99.-]
VDAC3 (125923311): voltage-dependent anion channel protein 3 [K15041]
PPP3CC (125923333): serine/threonine-protein phosphatase 2B catalytic subunit gamma isoform isoform X1 [K04348; EC 3.1.3.16]
NFKB1 (125923687): nuclear factor NF-kappa-B p105 subunit isoform X1 [K02580]
ANAPC2 (125923705): anaphase-promoting complex subunit 2 [K03349]
IL15 (125923720): interleukin-15 [K05433]
SLC25A4 (125923902): solute carrier family 25 (mitochondrial adenine nucleotide translocator), member 4/5/6/31 [K05863]
ADCY8 (125924401): adenylate cyclase type 8 [K08048; EC 4.6.1.1]
MYC (125924410): myc proto-oncogene protein [K04377]
CCNE2 (125924535): G1/S-specific cyclin-E2 isoform X1 [K06626]
AKT3 (125925091): RAC-gamma serine/threonine-protein kinase isoform X1 [K04456; EC 2.7.11.1]
ELK4 (125925467): ETS domain-containing protein Elk-4 isoform X1 [K04376]
TGFB2 (125925521): transforming growth factor beta-2 proprotein isoform X1 [K13376]
FDPS (125925704): farnesyl pyrophosphate synthase isoform X1 [K00787; EC 2.5.1.1, 2.5.1.10]
CREB3L4 (125925743): cyclic AMP-responsive element-binding protein 3-like protein 4 [K09048]
ADCY9 (125926198): adenylate cyclase type 9 [K08049; EC 4.6.1.1]
PPP3R2 (125926203): calcineurin subunit B type 2 [K06268]
ANAPC11 (125926243): anaphase-promoting complex subunit 11 [K03358]
KAT2A (125926541): histone acetyltransferase KAT2A [K06062; EC 2.3.1.48]
STAT5B (125926542): signal transducer and activator of transcription 5B isoform X1 [K11224]
125926570: LOW QUALITY PROTEIN: signal transducer and activator of transcription 5A-like [K11223]
MAP3K14 (125926656): mitogen-activated protein kinase kinase kinase 14 isoform X1 [K04466; EC 2.7.11.25]
MAP3K3 (125926671): mitogen-activated protein kinase kinase kinase 3 isoform X1 [K04421; EC 2.7.11.25]
CDC26 (125926997): anaphase-promoting complex subunit CDC26 [K03359]
TP53 (125927023): LOW QUALITY PROTEIN: cellular tumor antigen p53 [K04451]
GPS2 (125927057): G protein pathway suppressor 2 [K15307]
CREBBP (125927249): CREB-binding protein isoform X1 [K04498; EC 2.3.1.48]
CDC27 (125927327): cell division cycle protein 27 homolog isoform X1 [K03350]
MAP2K4 (125927589): dual specificity mitogen-activated protein kinase kinase 4 isoform X1 [K04430; EC 2.7.12.2]
MAPK3 (125928028): mitogen-activated protein kinase 3 isoform X1 [K04371; EC 2.7.11.24]
ITGAL (125928080): integrin alpha-L isoform X1 [K05718]
MAD1L1 (125928331): mitotic spindle assembly checkpoint protein MAD1 isoform X1 [K06679]
125928445: solute carrier family 25 (mitochondrial adenine nucleotide translocator), member 4/5/6/31 [K05863]
TRRAP (125928536): transformation/transcription domain-associated protein isoform X1 [K08874]
TCF3 (125928807): transcription factor E2-alpha isoform X1 [K09063]
CREB3L3 (125928859): cyclic AMP-responsive element-binding protein 3-like protein 3 isoform X1 [K09048]
RANBP3 (125928904): Ran-binding protein 3 [K15304]
CALR (125929051): calreticulin [K08057]
PRKACA (125929088): cAMP-dependent protein kinase catalytic subunit alpha isoform X1 [K04345; EC 2.7.11.11]
JAK3 (125929213): tyrosine-protein kinase JAK3 isoform X1 [K11218; EC 2.7.10.2]
PIK3R2 (125929237): phosphatidylinositol 3-kinase regulatory subunit beta isoform X1 [K02649]
CRTC1 (125929263): CREB-regulated transcription coactivator 1 [K15309]
CCND1 (125930010): G1/S-specific cyclin-D1 [K04503]
CREB3L2 (125930188): cyclic AMP-responsive element-binding protein 3-like protein 2 [K09048]
ADCY1 (125930396): adenylate cyclase type 1 [K08041; EC 4.6.1.1]
ICAM1 (125930551): intercellular adhesion molecule 1 isoform X1 [K06490]
IL6 (125930836): interleukin-6 [K05405]
CREB5 (125930855): cyclic AMP-responsive element-binding protein 5 isoform X1 [K09047]
ELK1 (125931642): ETS domain-containing protein Elk-1 [K04375]
125931716: anaphase-promoting complex subunit 10-like [K03357]
IL2RG (125931753): cytokine receptor common subunit gamma [K05070]
SLC25A5 (125931938): solute carrier family 25 (mitochondrial adenine nucleotide translocator), member 4/5/6/31 [K05863]
IKBKG (125932096): inhibitor of nuclear factor kappa-B kinase subunit gamma [K07210]
XIAP (125932285): E3 ubiquitin-protein ligase XIAP [K04725; EC 2.3.2.27]
SLC25A6 (125932327): solute carrier family 25 (mitochondrial adenine nucleotide translocator), member 4/5/6/31 [K05863]
EGR2 (125932658): E3 SUMO-protein ligase EGR2 [K12496]
ANAPC16 (125932710): anaphase-promoting complex subunit 16 isoform X1 [K25229]
PPP3CB (125932723): serine/threonine-protein phosphatase 2B catalytic subunit beta isoform isoform X1 [K04348; EC 3.1.3.16]
VDAC2 (125932735): voltage-dependent anion channel protein 2 [K15040]
CHUK (125932873): inhibitor of nuclear factor kappa-B kinase subunit alpha isoform X1 [K04467; EC 2.7.11.10]
NFKB2 (125932909): nuclear factor NF-kappa-B p100 subunit [K04469]
125933087: homeobox protein MSX-3-like [K09341]
125933210: voltage-dependent anion channel protein 1 [K05862]
MAPK8 (125933328): mitogen-activated protein kinase 8 isoform X1 [K04440; EC 2.7.11.24]
BUB3 (125933476): mitotic checkpoint protein BUB3 isoform X1 [K02180]
PTEN (125933550): phosphatidylinositol 3,4,5-trisphosphate 3-phosphatase and dual-specificity protein phosphatase PTEN [K01110; EC 3.1.3.16, 3.1.3.48, 3.1.3.67]
CCNA1 (125933710): cyclin-A1 [K06627]
RB1 (125933773): retinoblastoma-associated protein isoform X1 [K06618]
CDC16 (125933994): cell division cycle protein 16 homolog isoform X1 [K03353]
SPI1 (125934070): transcription factor PU.1 isoform X1 [K09438]
CREB3L1 (125934155): cyclic AMP-responsive element-binding protein 3-like protein 1 [K09048]
MSX2 (125934403): homeobox protein MSX-2 [K09341]
PTTG1 (125934467): securin isoform X1 [K06635]
ADCY2 (125934726): adenylate cyclase type 2 isoform X1 [K08042; EC 4.6.1.1]
TERT (125934745): telomerase reverse transcriptase [K11126; EC 2.7.7.49]
CSF2 (125935135): granulocyte-macrophage colony-stimulating factor [K05427]
MAPK9 (125935352): mitogen-activated protein kinase 9 isoform X1 [K04440; EC 2.7.11.24]
CANX (125935362): calnexin isoform X1 [K08054]
VDAC1 (125935487): voltage-dependent anion channel protein 1 [K05862]
CDC23 (125935544): cell division cycle protein 23 homolog [K03355]
EGR1 (125935552): early growth response protein 1 [K09203]
MAP3K1 (125935639): mitogen-activated protein kinase kinase kinase 1 isoform X1 [K04416; EC 2.7.11.25]
PIK3R1 (125935698): phosphatidylinositol 3-kinase regulatory subunit alpha isoform X1 [K02649]
NFATC2 (125936041): nuclear factor of activated T-cells, cytoplasmic 2 isoform X1 [K17332]
E2F1 (125936106): transcription factor E2F1 [K17454]
XPO1 (125936251): exportin-1 isoform X1 [K14290]
CD40 (125936517): tumor necrosis factor receptor superfamily member 5 isoform X1 [K03160]
BCL2L1 (125936704): bcl-2-like protein 1 isoform X1 [K04570]
IL1R1 (125936904): interleukin-1 receptor type 1 isoform X1 [K04386]
IL1R2 (125936912): interleukin-1 receptor type 2 [K04387]
PPP3R1 (125937053): calcineurin subunit B type 1 isoform X1 [K06268]
125937242: anaphase-promoting complex subunit 15 isoform X1 [K25228]
ANAPC1 (125937448): LOW QUALITY PROTEIN: anaphase-promoting complex subunit 1 [K03348]
125937565: G2/mitotic-specific cyclin-B2-like [K21770]
ADCY3 (125937626): adenylate cyclase type 3 isoform X1 [K08043; EC 4.6.1.1]
HRAS (125937753): GTPase HRas isoform X1 [K02833]
TBPL1 (125937996): TATA box-binding protein-like 1 [K03120]
125938035: voltage-dependent anion channel protein 3 [K15041]
125938154: HLA class II histocompatibility antigen, DR alpha chain-like [K06752]
SRF (125938216): LOW QUALITY PROTEIN: serum response factor [K04378]
CCND3 (125938244): G1/S-specific cyclin-D3 [K10152]
TSPO2 (125938270): translocator protein [K05770]
CDKN1A (125938307): cyclin-dependent kinase inhibitor 1A [K06625]
125938382: HLA class II histocompatibility antigen, DP beta 1 chain-like [K06752]
125938383: HLA class II histocompatibility antigen, DP alpha 1 chain [K06752]
125938384: LOW QUALITY PROTEIN: HLA class II histocompatibility antigen, DO alpha chain [K06752]
125938386: HLA class II histocompatibility antigen, DM alpha chain isoform X1 [K06752]
125938388: HLA class II histocompatibility antigen, DM beta chain [K06752]
125938395: HLA class II histocompatibility antigen, DO beta chain-like isoform X1 [K06752]
125938398: DLA class II histocompatibility antigen, DR-1 beta chain isoform X1 [K06752]
125938399: DLA class II histocompatibility antigen, DR-1 beta chain-like isoform X1 [K06752]
125938400: HLA class II histocompatibility antigen, DR alpha chain [K06752]
ATF6B (125938414): cyclic AMP-dependent transcription factor ATF-6 beta isoform X1 [K09049]
125938453: DLA class I histocompatibility antigen, A9/A9 alpha chain-like isoform X1 [K06751]
125938456: class I histocompatibility antigen, Gogo-B*0101 alpha chain-like isoform X1 [K06751]
125938457: class I histocompatibility antigen, Gogo-B*0101 alpha chain-like [K06751]
125938459: patr class I histocompatibility antigen, A-2 alpha chain-like isoform X1 [K06751]
125938460: LOW QUALITY PROTEIN: class I histocompatibility antigen, Gogo-C*0201 alpha chain-like [K06751]
125938463: DLA class I histocompatibility antigen, A9/A9 alpha chain-like isoform X1 [K06751]
125938464: DLA class I histocompatibility antigen, A9/A9 alpha chain-like [K06751]
LTA (125938465): lymphotoxin-alpha [K05468]
TNF (125938466): tumor necrosis factor [K03156]
ETS1 (125939028): protein C-ets-1 isoform X1 [K02678]
TBP (125939080): TATA-box-binding protein [K03120]
CHEK1 (125939340): serine/threonine-protein kinase Chk1 [K02216; EC 2.7.11.1]

## Compounds on the reference map, across all species
Hydrogen peroxide; Calcium cation; Potassium cation; 3',5'-Cyclic AMP; Phosphatidylinositol-3,4,5-trisphosphate

The pathway described above: Human T-cell leukemia virus 1 infection - Panthera uncia (snow leopard)
KEGG pathway puc05166
Class: Human Diseases > Infectious disease: viral

Human T-cell leukemia virus type 1 (HTLV-1) is a pathogenic retrovirus that is associated with adult T-cell leukemia/lymphoma (ATL). It is also strongly implicated in non-neoplastic chronic inflammatory diseases such as HTLV-1-associated myelopathy/tropical spastic paraparesis (HAM/TSP). Expression of Tax, a viral regulatory protein is critical to the pathogenesis. Tax is a transcriptional co-factor that interfere several signaling pathways related to anti-apoptosis or cell proliferation. The modulation of the signaling by Tax involve its binding to transcription factors like CREB/ATF, NF-kappa B, and SRF.

## Diseases
Adult T-cell leukemia (H00009)

## Related pathways
Nucleocytoplasmic transport; MAPK signaling pathway; NF-kappa B signaling pathway; Cell cycle; p53 signaling pathway; PI3K-Akt signaling pathway; Apoptosis; TGF-beta signaling pathway; Antigen processing and presentation; T cell receptor signaling pathway; TNF signaling pathway
